Organism: Prochlorococcus marinus str. MIT 9301. Proteins placed by automatic annotation (unreviewed entries).

Sub-pathway: isopentenyl diphosphate from 1-deoxy-D-xylulose 5-phosphate
Step 1 of 6: 1-deoxy-D-xylulose-5-phosphate reductoisomerase (EC 1.1.1.267). Genes: dxr (P9301_13311, A3PDX9)
  2-C-methyl-D-erythritol 4-phosphate + NADP(+) = 1-deoxy-D-xylulose 5-phosphate + NADPH + H(+) [RHEA:13717]
Step 4 of 6: 2-C-methyl-D-erythritol 2,4-cyclodiphosphate synthase (EC 4.6.1.12). Genes: trmD (P9301_14651, A3PEB3)
  4-CDP-2-C-methyl-D-erythritol 2-phosphate = 2-C-methyl-D-erythritol 2,4-cyclic diphosphate + CMP [RHEA:23864]
Step 5 of 6: (E)-4-hydroxy-3-methylbut-2-enyl-diphosphate synthase (ferredoxin) (EC 1.17.7.1). Genes: gcpE (P9301_07291, A3PC77)
  (2E)-4-hydroxy-3-methylbut-2-enyl diphosphate + 2 oxidized [2Fe-2S]-[ferredoxin] + H2O = 2-C-methyl-D-erythritol 2,4-cyclic diphosphate + 2 reduced [2Fe-2S]-[ferredoxin] + H(+) [RHEA:26119]

Pathway: isopentenyl diphosphate biosynthesis via DXP pathway (isoprenoid biosynthesis) in Prochlorococcus marinus str. MIT 9301.
